Peptidoglycan biosynthesis in Microbacterium lemovicicum

Class: Cell wall biogenesis. Proteins placed by automatic annotation (unreviewed entries).

Member: D-alanine--D-alanine ligase (EC 6.3.2.4). Genes: ddl (CVS47_01676, A0A3Q9IZI5)
  2 D-alanine + ATP = D-alanyl-D-alanine + ADP + phosphate + H(+) [RHEA:11224]
Member: UDP-N-acetylmuramate dehydrogenase (EC 1.3.1.98). Genes: murB (CVS47_02520, A0A3Q9IZQ7)
  UDP-N-acetyl-alpha-D-muramate + NADP(+) = UDP-N-acetyl-3-O-(1-carboxyvinyl)-alpha-D-glucosamine + NADPH + H(+) [RHEA:12248]
Member: glutamate racemase (EC 5.1.1.3). Genes: murI (CVS47_01787, A0A3S9WAK7)
  L-glutamate = D-glutamate [RHEA:12813]
Member: UDP-N-acetylmuramoyl-L-alanine--D-glutamate ligase (EC 6.3.2.9). Genes: murD (CVS47_01171, A0A3S9W979)
  UDP-N-acetyl-alpha-D-muramoyl-L-alanine + D-glutamate + ATP = UDP-N-acetyl-alpha-D-muramoyl-L-alanyl-D-glutamate + ADP + phosphate + H(+) [RHEA:16429]
Member: UDP-N-acetylglucosamine 1-carboxyvinyltransferase (EC 2.5.1.7). Genes: murAA (CVS47_01679, A0A3S9WAK9)
  phosphoenolpyruvate + UDP-N-acetyl-alpha-D-glucosamine = UDP-N-acetyl-3-O-(1-carboxyvinyl)-alpha-D-glucosamine + phosphate [RHEA:18681]
Member: UDP-N-acetylmuramate--L-alanine ligase (EC 6.3.2.8). Genes: murC (CVS47_01175, A0A3Q9IXJ7)
  UDP-N-acetyl-alpha-D-muramate + L-alanine + ATP = UDP-N-acetyl-alpha-D-muramoyl-L-alanine + ADP + phosphate + H(+) [RHEA:23372]
Member: UDP-N-acetylmuramoyl-tripeptide--D-alanyl-D-alanine ligase (EC 6.3.2.10). Genes: murF (CVS47_01169, A0A3Q9IYQ2)
  D-alanyl-D-alanine + UDP-N-acetyl-alpha-D-muramoyl-L-alanyl-gamma-D-glutamyl-meso-2,6-diaminopimelate + ATP = UDP-N-acetyl-alpha-D-muramoyl-L-alanyl-gamma-D-glutamyl-meso-2,6-diaminopimeloyl-D-alanyl-D-alanine + ADP + phosphate + H(+) [RHEA:28374]
Member: phospho-N-acetylmuramoyl-pentapeptide-transferase (EC 2.7.8.13). Genes: mraY (CVS47_01170, A0A3S9W9E8)
  UDP-N-acetyl-alpha-D-muramoyl-L-alanyl-gamma-D-glutamyl-meso-2,6-diaminopimeloyl-D-alanyl-D-alanine + di-trans,octa-cis-undecaprenyl phosphate = di-trans,octa-cis-undecaprenyl diphospho-N-acetyl-alpha-D-muramoyl-L-alanyl-D-glutamyl-meso-2,6-diaminopimeloyl-D-alanyl-D-alanine + UMP [RHEA:28386]
Member: undecaprenyldiphospho-muramoylpentapeptide beta-N-acetylglucosaminyltransferase (EC 2.4.1.227). Genes: murG_2 (CVS47_01173, A0A3Q9IZB0)
  di-trans,octa-cis-undecaprenyl diphospho-N-acetyl-alpha-D-muramoyl-L-alanyl-D-glutamyl-meso-2,6-diaminopimeloyl-D-alanyl-D-alanine + UDP-N-acetyl-alpha-D-glucosamine = di-trans,octa-cis-undecaprenyl diphospho-[N-acetyl-alpha-D-glucosaminyl-(1->4)]-N-acetyl-alpha-D-muramoyl-L-alanyl-D-glutamyl-meso-2,6-diaminopimeloyl-D-alanyl-D-alanine + UDP + H(+) [RHEA:31227]
Other members. Genes: CVS47_00640 (A0A3Q9IWR6), CVS47_00826 (A0A3S9W830), murE (CVS47_00968, A0A3S9W8J9)
